AGORA2 Marvinbryantia foexigens I 52 DSM 14469: Folate metabolism
Organism: Marvinbryantia foexigens I 52 DSM 14469
22 reactions and 20 genes.
Reactions are grouped by the subsystem they have in other AGORA2 strains.

1. alkaline phosphatase (Dihydroneopterin) (AKP1), EC 3.1.3.1
   7,8-dihydroneopterin 3-triphosphate(4-) + 3 H2O => Dihydroneopterin + 2 H+ + 3 phosphate  (cytoplasm)
   Genes: 478749.5.peg.2960 or 478749.5.peg.3907

2. dihydroneopterin aldolase (DHNPA), EC 4.1.2.25
   Dihydroneopterin => 2-Amino-4-hydroxy-6-hydroxymethyl-7,8-dihydropteridine + glycolaldehyde  (cytoplasm)
   Genes: 478749.5.3909_7.peg

3. dihydropteroate synthase (DHPS), EC 2.5.1.15
   2-Amino-4-hydroxy-6-hydroxymethyl-7,8-dihydropteridine + 4-Aminobenzoate => Dihydropteroate + H2O  (cytoplasm)
   Genes: 478749.5.peg.3908

4. dihydrofolate synthase (DHFS), EC 6.3.2.12
   ATP + Dihydropteroate + L-glutamate => ADP + 7,8-Dihydrofolate + H+ + phosphate  (cytoplasm)
   Genes: 478749.5.3905_11_19.peg or 478749.5.3923_11_19.peg

5. dihydrofolate reductase (DHFOR2), EC 1.5.1.3
   7,8-Dihydrofolate + NADP+ <=> Folate + NADPH  (cytoplasm)
   Genes: 478749.5.peg.1807

6. Dihydrofolate Reductase (DHFR), EC 1.5.1.3
   7,8-Dihydrofolate + H+ + NADPH <=> NADP+ + 5,6,7,8-Tetrahydrofolate  (cytoplasm)
   Genes: 478749.5.1807_12.peg

7. TetrahydrofolateL-glutamate gamma-ligase (ADP-forming) (FPGS_tm), EC 6.3.2.17
   ATP + L-glutamate + 5,6,7,8-Tetrahydrofolate => ADP + H+ + phosphate + Tetrahydrofolyl-[Glu](2)  (cytoplasm)
   Genes: 478749.5.3905_11_19.peg or 478749.5.3923_11_19.peg

8. Formate-Tetrahydrofolate Ligase (FTHFL), EC 6.3.2.17
   ATP + Formate + 5,6,7,8-Tetrahydrofolate => 10-Formyltetrahydrofolate + ADP + phosphate  (cytoplasm)
   Genes: 478749.5.peg.1194 and 478749.5.peg.2174

9. Folylpolyglutamate Synthetase (10Fthf) (FPGS7), EC 6.3.2.17
   10-Formyltetrahydrofolate + ATP + 4 L-glutamate => 10-formyltetrahydrofolate-[Glu](5) + ADP + 3 H2O + H+ + phosphate  (cytoplasm)
   Genes: 478749.5.peg.3905 or 478749.5.peg.3923

10. Methenyltetrahydrofolate Cyclohydrolase (MTHFC), EC 3.5.4.9
   H2O + 5,10-Methenyltetrahydrofolate <=> 10-Formyltetrahydrofolate + H+  (cytoplasm)
   Genes: 478749.5.peg.1192 and 478749.5.peg.1194 and 478749.5.peg.2174

11. 2-amino-4-hydroxy-6-hydroxymethyldihydropteridine diphosphokinase (HPPK), EC 2.7.6.3
   2-Amino-4-hydroxy-6-hydroxymethyl-7,8-dihydropteridine + ATP => 2-Amino-4-hydroxy-6-hydroxymethyl-7,8-dihydropteridine diphosphate + AMP + H+  (cytoplasm)
   Genes: 478749.5.3909_7.peg

12. dihydropteroate synthase (FOLD3), EC 2.5.1.15
   2-Amino-4-hydroxy-6-hydroxymethyl-7,8-dihydropteridine diphosphate + 4-Aminobenzoate => Dihydropteroate + Diphosphate  (cytoplasm)
   Genes: 478749.5.3908.peg

13. Meso-diaminopimelate D-dehydrogenase (DAPMDH), EC 1.4.1.16
   meso-2,6-Diaminoheptanedioate + H2O + NADP+ <=> H+ + L-2-Amino-6-oxopimelate + NADPH + Ammonium  (cytoplasm)
   Genes: 478749.5.918.peg

14. Dihydroneopterin triphosphate pyrophosphatase (DNTPPA), EC 3.6.1.-
   7,8-dihydroneopterin 3-triphosphate(4-) + H2O => Dihydroneopterin monophosphate + H+ + Diphosphate  (cytoplasm)
   Genes: 478749.5.3907_6.peg

15. Formiminotetrahydrofolate Cyclodeaminase (Ec 4.3.1.4) (FORTHFC), EC 3.2.1.18
   5-Formiminotetrahydrofolate + 2 H+ <=> 5,10-Methenyltetrahydrofolate + Ammonium  (cytoplasm)
   Genes: 478749.5.peg.1193

16. Methylenetetrahydrofolate Dehydrogenase (NADP) (MTHFD), EC 1.5.1.5
   5,10-Methylenetetrahydrofolate + NADP+ <=> 5,10-Methenyltetrahydrofolate + NADPH  (cytoplasm)
   Genes: 478749.5.peg.1192

17. 5-Formethyltetrahydrofolate Cyclo-Ligase (FTHFCL), EC 6.3.3.2
   5-formyltetrahydrofolate(2-) + ATP => ADP + 5,10-Methenyltetrahydrofolate + phosphate  (cytoplasm)
   Genes: 478749.5.peg.1121

18. methylenetetrahydrofolate reductase NADPH2 (METFR), EC 1.5.1.20
   5-Methyltetrahydrofolate + NADP+ <=> 2 H+ + 5,10-Methylenetetrahydrofolate + NADPH  (cytoplasm)
   Genes: 478749.5.peg.177

19. GTP 7, 8-8, 9-Dihydrolase (r0120), EC 3.5.4.16
   GTP + H2O => Formamidopyrimidine nucleoside triphosphate  (cytoplasm)
   Genes: 478749.5.peg.3906

20. Formamidopyrimidine Nucleoside Triphosphate 7, 8-8, 9-Dihydrolase (r0775), EC 3.5.4.16
   Formamidopyrimidine nucleoside triphosphate + H2O => 2,5-Diaminopyrimidine nucleoside triphosphate + Formate + H+  (cytoplasm)
   Genes: 478749.5.peg.3906

21. GTP 7, 8-8, 9-Dihydrolase (r0777), EC 3.5.4.16
   2,5-Diaminopyrimidine nucleoside triphosphate => 2,5-Diamino-6-(5-triphosphoryl-3,4-trihydroxy-2-oxopentyl)- amino-4-oxopyrimidine  (cytoplasm)
   Genes: 478749.5.peg.3906

22. 2-Amino-4-Hydroxy-6- (Erythro-1, 2, 3-Trihydroxypropyl) Dihydropteridine Triphosphate 7, 8-8, 9-Dihydrolase (r0708), EC 3.5.4.16
   7,8-dihydroneopterin 3-triphosphate(4-) + H2O => 2,5-Diamino-6-(5-triphosphoryl-3,4-trihydroxy-2-oxopentyl)- amino-4-oxopyrimidine  (cytoplasm)
   Genes: 478749.5.peg.3906

Genes: 478749.5.peg.2960, 478749.5.peg.3907, 478749.5.918.peg, 478749.5.peg.1807, 478749.5.1807_12.peg, 478749.5.3905_11_19.peg, 478749.5.3923_11_19.peg, 478749.5.3909_7.peg, 478749.5.peg.3908, 478749.5.3907_6.peg, 478749.5.3908.peg, 478749.5.peg.1193, 478749.5.peg.3905, 478749.5.peg.3923, 478749.5.peg.1121, 478749.5.peg.1194, 478749.5.peg.2174, 478749.5.peg.177, 478749.5.peg.1192, 478749.5.peg.3906